NAD metabolism in Collinsella aerofaciens ERR2230087
Subsystem of AGORA2 Collinsella aerofaciens ERR2230087, a genome-scale metabolic model of Collinsella aerofaciens ERR2230087, version 2.01. It holds 14 reactions and 9 genes.

- L-aspartate + H2O + O2 -> Hydrogen peroxide + Ammonium + Oxaloacetate in the cytosol. L-aspartate oxidase (EC 1.4.3.16), encoded by ERR2230087.contigs.RAST.CDS.1889.
- L-aspartate + Fumarate -> H+ + Iminoaspartate + Succinate in the cytosol. L-aspartate oxidase (EC 1.4.3.16), no gene assigned.
- Dihydroxyacetone phosphate + Iminoaspartate -> 2 H2O + phosphate + quinolinate(2-) in the cytosol. quinolinate synthase (EC 4.1.99.-), encoded by ERR2230087.contigs.RAST.CDS.1888.
- 2 H+ + 5-Phospho-alpha-D-ribose 1-diphosphate + quinolinate(2-) -> CO2 + Nicotinate D-ribonucleotide + Diphosphate in the cytosol. Nicotinate-Nucleotide Diphosphorylase (Carboxylating) (EC 2.4.2.19), encoded by ERR2230087.contigs.RAST.CDS.1890.
- ATP + H+ + Nicotinate D-ribonucleotide -> Deamino-NAD+ + Diphosphate in the cytosol. Nicotinate-Nucleotide Adenylyltransferase (EC 2.7.7.1, 2.7.7.18), encoded by ERR2230087.contigs.RAST.CDS.1834.
- ATP + Deamino-NAD+ + Ammonium -> AMP + H+ + NAD+ + Diphosphate in the cytosol. NAD synthase (nh3) (EC 6.3.1.5, 6.3.5.1), encoded by ERR2230087.contigs.RAST.CDS.264.
- ATP + Deamino-NAD+ + L-glutamine + H2O -> AMP + L-glutamate + H+ + NAD+ + Diphosphate in the cytosol. NAD Synthase (Glutamine-Hydrolysing) (EC 6.3.5.1), encoded by ERR2230087.contigs.RAST.CDS.264.
- 5,6-Dimethylbenzimidazole + Nicotinate D-ribonucleotide -> N1-(5-Phospho-alpha-D-ribosyl)-5,6-dimethylbenzimidazole + H+ + Nicotinate in the cytosol. Nicotinate-nucleotide dimethylbenzimidazole phosphoribosyltransferase (EC 2.4.2.21), encoded by ERR2230087.contigs.RAST.CDS.1628.
- H+ + Nicotinate + 5-Phospho-alpha-D-ribose 1-diphosphate -> Nicotinate D-ribonucleotide + Diphosphate in the cytosol. NAPRTase (EC 2.4.2.11), encoded by ERR2230087.contigs.RAST.CDS.1690.
- H+ + Nicotinate + alpha-D-Ribose 1-phosphate <-> Nicotinate D-ribonucleoside + phosphate in the cytosol. nucleotide phosphatase (EC 2.4.2.1), encoded by ERR2230087.contigs.RAST.CDS.1577.
- L-aspartate + O2 -> Hydrogen peroxide + H+ + Iminoaspartate in the cytosol. L-aspartate oxidase (EC 1.4.3.16), encoded by ERR2230087.contigs.RAST.CDS.1889.
- ATP + NAD+ -> ADP + H+ + NADP+ in the cytosol. NAD Kinase (EC 2.7.1.23), encoded by ERR2230087.contigs.RAST.CDS.1604.
- dTTP + NAD+ -> dTDP + H+ + NADP+ in the cytosol. NAD kinase (dTTP) (EC 2.7.1.23), encoded by ERR2230087.contigs.RAST.CDS.1604.
- phosphate + N-Ribosylnicotinamide <-> H+ + Nicotinamide + alpha-D-Ribose 1-phosphate in the cytosol. Purine-Nucleoside Phosphorylase (EC 2.4.2.-, 2.4.2.1), encoded by ERR2230087.contigs.RAST.CDS.1577.

Genes: ERR2230087.contigs.RAST.CDS.1889, ERR2230087.contigs.RAST.CDS.1604, ERR2230087.contigs.RAST.CDS.264, ERR2230087.contigs.RAST.CDS.1690, ERR2230087.contigs.RAST.CDS.1834, ERR2230087.contigs.RAST.CDS.1628, ERR2230087.contigs.RAST.CDS.1890, ERR2230087.contigs.RAST.CDS.1577, ERR2230087.contigs.RAST.CDS.1888